Organism: Schrenkiella parvula
Source: MapMan bin assignment (PLAZA 5.0)

Genes assigned to this bin (1):
- Sp1g08060

MapMan bin: Chromatin organisation > post-translational histone modification > histone phosphorylation > protein kinase (Haspin)
Identifier: 12.3.5.3
Parent bin: Chromatin organisation > post-translational histone modification > histone phosphorylation
